Amino acid metabolism > degradation > arginine > urease
Helianthus annuus, MapMan bin assignment (PLAZA 5.0)

Identifier: 4.2.1.2
Parent bin: Amino acid metabolism > degradation > arginine

Genes assigned to this bin (1):
- HanXRQChr12g0385371
